Glycolysis in Anaerofustis stercorihominis DSM 17244

Class: Carbohydrate degradation. Proteins placed by automatic annotation (unreviewed entries).

Sub-pathway: D-glyceraldehyde 3-phosphate and glycerone phosphate from D-glucose
Step 3 of 4: 6-phosphofructokinase (EC 2.7.1.11). Genes: pfkA (ANASTE_01991, B1C9B6)
  beta-D-fructose 6-phosphate + ATP = beta-D-fructose 1,6-bisphosphate + ADP + H(+) [RHEA:16109]

Sub-pathway: D-glyceraldehyde 3-phosphate from glycerone phosphate
Step 1 of 1: triose-phosphate isomerase (EC 5.3.1.1). Genes: tpiA (ANASTE_00891, B1C834)
  D-glyceraldehyde 3-phosphate = dihydroxyacetone phosphate [RHEA:18585]

Sub-pathway: pyruvate from D-glyceraldehyde 3-phosphate
Step 2 of 5: phosphoglycerate kinase (EC 2.7.2.3). Genes: pgk (ANASTE_00892, B1C835)
  (2R)-3-phosphoglycerate + ATP = (2R)-3-phospho-glyceroyl phosphate + ADP [RHEA:14801]
Step 3 of 5: phosphoglycerate mutase (2,3-diphosphoglycerate-dependent) (EC 5.4.2.11); phosphoglycerate mutase (2,3-diphosphoglycerate-independent) (EC 5.4.2.12). Genes: gpmI (ANASTE_00890, B1C833)
  (2R)-2-phosphoglycerate = (2R)-3-phosphoglycerate [RHEA:15901]
Step 4 of 5: phosphopyruvate hydratase (EC 4.2.1.11). Genes: eno (ANASTE_00883, B1C826)
  (2R)-2-phosphoglycerate = phosphoenolpyruvate + H2O [RHEA:10164]
Step 5 of 5: pyruvate kinase (EC 2.7.1.40). Genes: pyk (ANASTE_01992, B1C9B7)
  pyruvate + ATP = phosphoenolpyruvate + ADP + H(+) [RHEA:18157]
